EMBL GEMs Vibrio litoralis DSM 17657: Transport, Outer Membrane Porin (part 2 of 2)
Organism: Vibrio litoralis DSM 17657
196 reactions and 11 genes.
The model file names no subsystems; reactions are grouped by the subsystem or pathway that their identifiers have in BiGG, VMH, KEGG or MetaCyc, so a group may be only a fragment of its pathway.

98. Glycolate transport via diffusion (extracellular to periplasm)
   Glycolate [extracellular space] ⇌ Glycolate [periplasm]
   Genes: WP_027695239.1 or WP_027697146.1 or WP_027697609.1

99. Glycerol transport via diffusion (extracellular to periplasm)
   Glycerol [extracellular space] ⇌ Glycerol [periplasm]
   Genes: WP_027695239.1 or WP_027695798.1 or WP_027697146.1 or WP_027697186.1 or WP_027697609.1

100. Glycine transport via diffusion (extracellular to periplasm)
   Glycine [extracellular space] ⇌ Glycine [periplasm]
   Genes: WP_027695239.1 or WP_027697146.1 or WP_027697609.1

101. GMP transport via diffusion (extracellular to periplasm)
   GMP [extracellular space] ⇌ GMP [periplasm]
   Genes: WP_027695239.1 or WP_027697146.1 or WP_027697609.1

102. Guanosine transport via diffusion (extracellular to periplasm)
   Guanosine [extracellular space] ⇌ Guanosine [periplasm]
   Genes: WP_027695239.1 or WP_027697146.1 or WP_027697609.1

103. Glutathione transport via diffusion (extracellular to periplasm)
   Reduced glutathione [extracellular space] ⇌ Reduced glutathione [periplasm]
   Genes: WP_027695239.1 or WP_027697146.1 or WP_027697609.1

104. Hydrogen peroxide transport via diffusion (external)
   Hydrogen peroxide [extracellular space] ⇌ Hydrogen peroxide [periplasm]
   Genes: WP_027695239.1 or WP_027697146.1 or WP_027697609.1

105. H2O transport via diffusion (extracellular to periplasm)
   H2O [extracellular space] ⇌ H2O [periplasm]
   Genes: WP_027695239.1 or WP_027695798.1 or WP_027697146.1 or WP_027697186.1 or WP_027697609.1 or WP_051241330.1 or WP_083962756.1 (can also be spontaneous)

106. H2s transport via diffusion (extracellular to periplasm)
   Hydrogen sulfide [extracellular space] ⇌ Hydrogen sulfide [periplasm]
   Genes: WP_027695239.1 or WP_027697146.1 or WP_027697609.1

107. Hydrogen transport via diffusion (extracellular to periplasm)
   H2 [extracellular space] ⇌ H2 [periplasm]
   Genes: WP_027695239.1 or WP_027695798.1 or WP_027697146.1 or WP_027697186.1 or WP_027697609.1

108. Mercury (Hg+2) transport via diffusion (extracellular to periplasm)
   Hg2+ [extracellular space] ⇌ Hg2+ [periplasm]
   Genes: WP_027695239.1 or WP_027697146.1 or WP_027697609.1

109. L-histidine transport via diffusion (extracellular to periplasm)
   L-Histidine [extracellular space] ⇌ L-Histidine [periplasm]
   Genes: WP_027695239.1 or WP_027697146.1 or WP_027697609.1

110. L-homoserine transport via diffusion (extracellular to periplasm)
   L-Homoserine [extracellular space] ⇌ L-Homoserine [periplasm]
   Genes: WP_027695239.1 or WP_027697146.1 or WP_027697609.1

111. Proton transport via diffusion (extracellular to periplasm)
   H+ [extracellular space] ⇌ H+ [periplasm]
   Genes: WP_027695239.1 or WP_027695798.1 or WP_027697146.1 or WP_027697186.1 or WP_027697609.1

112. Hexanoate transport via diffusion (extracellular to periplasm)
   Hexanoate (n-C6:0) [extracellular space] ⇌ Hexanoate (n-C6:0) [periplasm]
   Genes: WP_027695239.1 or WP_027697146.1 or WP_027697609.1

113. Hypoxanthine transport via diffusion (extracellular to periplasm)
   Hypoxanthine [extracellular space] ⇌ Hypoxanthine [periplasm]
   Genes: WP_027695239.1 or WP_027695798.1 or WP_027697146.1 or WP_027697186.1 or WP_027697609.1

114. L-isoleucine transport via diffusion (extracellular to periplasm)
   L-Isoleucine [extracellular space] ⇌ L-Isoleucine [periplasm]
   Genes: WP_027695239.1 or WP_027695798.1 or WP_027697146.1 or WP_027697186.1 or WP_027697609.1

115. IMP transport via diffusion (extracellular to periplasm)
   IMP [extracellular space] ⇌ IMP [periplasm]
   Genes: WP_027695239.1 or WP_027697146.1 or WP_027697609.1

116. Indole transport via diffusion (extracellular to periplasm)
   Indole [extracellular space] ⇌ Indole [periplasm]
   Genes: WP_027695239.1 or WP_027697146.1 or WP_027697609.1

117. Inositol transport via diffusion (extracellular to periplasm)
   Myo-Inositol [extracellular space] ⇌ Myo-Inositol [periplasm]
   Genes: WP_027695239.1 or WP_027697146.1 or WP_027697609.1

118. Potassium transport via diffusion (extracellular to periplasm)
   Potassium [extracellular space] ⇌ Potassium [periplasm]
   Genes: WP_027695239.1 or WP_027695798.1 or WP_027697146.1 or WP_027697186.1 or WP_027697609.1

119. L-alanyl-D-glutamate transport via diffusion (extracellular to periplasm)
   L-alanine-D-glutamate [extracellular space] ⇌ L-alanine-D-glutamate [periplasm]
   Genes: WP_027695239.1 or WP_027697146.1 or WP_027697609.1

120. L-alanyl-L-glutamate transport via diffusion (extracellular to periplasm)
   L-alanine-L-glutamate [extracellular space] ⇌ L-alanine-L-glutamate [periplasm]
   Genes: WP_027695239.1 or WP_027697146.1 or WP_027697609.1

121. Lactose transport via diffusion (extracellular to periplasm)
   Lactose [extracellular space] ⇌ Lactose [periplasm]
   Genes: WP_027695239.1 or WP_027697146.1 or WP_027697609.1

122. L-leucine transport via diffusion (extracellular to periplasm)
   L-Leucine [extracellular space] ⇌ L-Leucine [periplasm]
   Genes: WP_027695239.1 or WP_027695798.1 or WP_027697146.1 or WP_027697186.1 or WP_027697609.1

123. Lipoate transport via diffusion (extracellular to periplasm)
   Lipoate [extracellular space] ⇌ Lipoate [periplasm]
   Genes: WP_027695239.1 or WP_027697146.1 or WP_027697609.1

124. L-lysine transport via diffusion (extracellular to periplasm)
   L-Lysine [extracellular space] ⇌ L-Lysine [periplasm]
   Genes: WP_027695239.1 or WP_027695798.1 or WP_027697146.1 or WP_027697186.1 or WP_027697609.1

125. L-Lyxose transport via diffusion (extracellular to periplasm)
   L-Lyxose [extracellular space] ⇌ L-Lyxose [periplasm]
   Genes: WP_027695239.1 or WP_027697146.1 or WP_027697609.1

126. Malate transport via diffusion (extracellular to periplasm)
   L-Malate [extracellular space] ⇌ L-Malate [periplasm]
   Genes: WP_027695239.1 or WP_027697146.1 or WP_027697609.1

127. Melibiose transport via diffusion (extracellular to periplasm)
   Melibiose [extracellular space] ⇌ Melibiose [periplasm]
   Genes: WP_027695239.1 or WP_027697146.1 or WP_027697609.1

128. Methanol transport via diffusion (extracellular to periplasm)
   Methanol [extracellular space] ⇌ Methanol [periplasm]
   Genes: WP_027695239.1 or WP_027695798.1 or WP_027697146.1 or WP_027697186.1 or WP_027697609.1

129. L-methionine transport via diffusion (extracellular to periplasm)
   L-Methionine [extracellular space] ⇌ L-Methionine [periplasm]
   Genes: WP_027695239.1 or WP_027697146.1 or WP_027697609.1

130. Magnesium (Mg+2) transport via diffusion (extracellular to periplasm)
   Magnesium [extracellular space] ⇌ Magnesium [periplasm]
   Genes: WP_027695239.1 or WP_027695798.1 or WP_027697146.1 or WP_027697186.1 or WP_027697609.1

131. Minocycline transport via diffusion (extracellular to periplasm)
   Minocycline [extracellular space] ⇌ Minocycline [periplasm]
   Genes: WP_027695239.1 or WP_027697146.1 or WP_027697609.1

132. Mannitol transport via diffusion (extracellular to periplasm)
   D-Mannitol [extracellular space] ⇌ D-Mannitol [periplasm]
   Genes: WP_027695239.1 or WP_027697146.1 or WP_027697609.1

133. Manganese (Mn+2) transport via diffusion (extracellular to periplasm)
   Mn2+ [extracellular space] ⇌ Mn2+ [periplasm]
   Genes: WP_027695239.1 or WP_027695798.1 or WP_027697146.1 or WP_027697186.1 or WP_027697609.1

134. Molybdate transport via diffusion (extracellular to periplasm)
   Molybdate [extracellular space] ⇌ Molybdate [periplasm]
   Genes: WP_027695239.1 or WP_027695798.1 or WP_027697146.1 or WP_027697186.1 or WP_027697609.1

135. Methanesulfonate transport via diffusion (extracellular to periplasm)
   Methanesulfonate [extracellular space] ⇌ Methanesulfonate [periplasm]
   Genes: WP_027695239.1 or WP_027695798.1 or WP_027697146.1 or WP_027697186.1 or WP_027697609.1

136. Nitrious oxide transport via diffusion (extracellular to periplasm)
   Nitrous oxide [extracellular space] ⇌ Nitrous oxide [periplasm]
   Genes: WP_027695239.1 or WP_027697146.1 or WP_027697609.1

137. Nicotinic acid transport via diffusion (extracellular to periplasm)
   Nicotinate [extracellular space] ⇌ Nicotinate [periplasm]
   Genes: WP_027695239.1 or WP_027697146.1 or WP_027697609.1

138. Sodium transport via diffusion (extracellular to periplasm)
   Sodium [extracellular space] ⇌ Sodium [periplasm]
   Genes: WP_027695239.1 or WP_027695798.1 or WP_027697146.1 or WP_027697186.1 or WP_027697609.1

139. Ammonia transport via diffusion (extracellular to periplasm)
   Ammonium [extracellular space] ⇌ Ammonium [periplasm]
   Genes: WP_027695239.1 or WP_027695798.1 or WP_027697146.1 or WP_027697186.1 or WP_027697609.1 (can also be spontaneous)

140. Nickel transport via diffusion (extracellular to periplasm)
   Nickel [extracellular space] ⇌ Nickel [periplasm]
   Genes: WP_027695239.1 or WP_027695798.1 or WP_027697146.1 or WP_027697186.1 or WP_027697609.1

141. NMN transport via diffusion (extracellular to periplasm)
   NMN [extracellular space] ⇌ NMN [periplasm]
   Genes: WP_027695239.1 or WP_027697146.1 or WP_027697609.1

142. Nitrite transport via diffusion (extracellular to periplasm)
   Nitrite [extracellular space] ⇌ Nitrite [periplasm]
   Genes: WP_027695239.1 or WP_027695798.1 or WP_027697146.1 or WP_027697186.1 or WP_027697609.1

143. Nitrate transport via diffusion (extracellular to periplasm)
   Nitrate [extracellular space] ⇌ Nitrate [periplasm]
   Genes: WP_027695239.1 or WP_027695798.1 or WP_027697146.1 or WP_027697186.1 or WP_027697609.1

144. Nitric oxide transport via diffusion (extracellular to periplasm)
   Nitric oxide [extracellular space] ⇌ Nitric oxide [periplasm]
   Genes: WP_027695239.1 or WP_027697146.1 or WP_027697609.1

145. Oxygen transport via diffusion (extracellular to periplasm)
   O2 [extracellular space] ⇌ O2 [periplasm]
   Genes: WP_027695239.1 or WP_027697146.1 or WP_027697609.1

146. Octanoate transport via diffusion (extracellular to periplasm)
   Octanoate (n-C8:0) [extracellular space] ⇌ Octanoate (n-C8:0) [periplasm]
   Genes: WP_027695239.1 or WP_027697146.1 or WP_027697609.1

147. Ornithine transport via diffusion (extracellular to periplasm)
   Ornithine [extracellular space] ⇌ Ornithine [periplasm]
   Genes: WP_027695239.1 or WP_027697146.1 or WP_027697609.1

148. Phenethylacetaldehyde transport via diffusion (extracellular to periplasm)
   Phenylacetaldehyde [extracellular space] ⇌ Phenylacetaldehyde [periplasm]
   Genes: WP_027695239.1 or WP_027697146.1 or WP_027697609.1

149. L-phenylalanine transport via diffusion (extracellular to periplasm)
   L-Phenylalanine [extracellular space] ⇌ L-Phenylalanine [periplasm]
   Genes: WP_027695239.1 or WP_027697146.1 or WP_027697609.1

150. Phosphate transport via diffusion (extracellular to periplasm)
   Phosphate [extracellular space] ⇌ Phosphate [periplasm]
   Genes: WP_027695239.1 or WP_027695798.1 or WP_027697146.1 or WP_027697186.1 or WP_027697609.1

151. Pantothenate transport via diffusion (extracellular to periplasm)
   (R)-Pantothenate [extracellular space] ⇌ (R)-Pantothenate [periplasm]
   Genes: WP_027695239.1 or WP_027697146.1 or WP_027697609.1

152. Propionate transport via diffusion
   Propionate (n-C3:0) [extracellular space] ⇌ Propionate (n-C3:0) [periplasm]
   Genes: WP_027695239.1 or WP_027695798.1 or WP_027697146.1 or WP_027697186.1 or WP_027697609.1

153. 3-phenylpropionate transport via diffusion (extracellular to periplasm)
   Phenylpropanoate [extracellular space] ⇌ Phenylpropanoate [periplasm]
   Genes: WP_027695239.1 or WP_027697146.1 or WP_027697609.1

154. L-Prolinylglycine transport via diffusion (extracellular to periplasm)
   L-Prolinylglycine [extracellular space] ⇌ L-Prolinylglycine [periplasm]
   Genes: WP_027695239.1 or WP_027697146.1 or WP_027697609.1

155. L-proline transport via diffusion (extracellular to periplasm)
   L-Proline [extracellular space] ⇌ L-Proline [periplasm]
   Genes: WP_027695239.1 or WP_027697146.1 or WP_027697609.1

156. Putrescine transport via diffusion (extracellular to periplasm)
   Putrescine [extracellular space] ⇌ Putrescine [periplasm]
   Genes: WP_027695239.1 or WP_027697146.1 or WP_027697609.1

157. Pyruvate transport via diffusion (extracellular to periplasm)
   Pyruvate [extracellular space] ⇌ Pyruvate [periplasm]
   Genes: WP_027695239.1 or WP_027695798.1 or WP_027697146.1 or WP_027697186.1 or WP_027697609.1

158. Quinate transport via diffusion (extracellular to periplasm)
   Quinate [extracellular space] ⇌ Quinate [periplasm]
   Genes: WP_027695239.1 or WP_027697146.1 or WP_027697609.1

159. Raffinose transport transport via diffusion extracellular to periplasm
   Raffinose [extracellular space] ⇌ Raffinose [periplasm]
   Genes: WP_027695239.1 or WP_027695595.1 or WP_027697146.1 or WP_027697609.1 or WP_027697822.1

160. Ribose transport via diffusion (extracellular to periplasm)
   D-Ribose [extracellular space] ⇌ D-Ribose [periplasm]
   Genes: WP_027695239.1 or WP_027697146.1 or WP_027697609.1

161. L-rhamnose transport via diffusion (extracellular to periplasm)
   L-Rhamnose [extracellular space] ⇌ L-Rhamnose [periplasm]
   Genes: WP_027695239.1 or WP_027697146.1 or WP_027697609.1

162. L-serine transport via diffusion (extracellular to periplasm)
   L-Serine [extracellular space] ⇌ L-Serine [periplasm]
   Genes: WP_027695239.1 or WP_027697146.1 or WP_027697609.1

163. Sulfite transport via diffusion (extracellular to periplasm)
   Sulfite [extracellular space] ⇌ Sulfite [periplasm]
   Genes: WP_027695239.1 or WP_027695798.1 or WP_027697146.1 or WP_027697186.1 or WP_027697609.1

164. Sulfate transport via diffusion (extracellular to periplasm)
   Sulfate [extracellular space] ⇌ Sulfate [periplasm]
   Genes: WP_027695239.1 or WP_027695798.1 or WP_027697146.1 or WP_027697186.1 or WP_027697609.1

165. Spermidine transport via diffusion (extracellular to periplasm)
   Spermidine [extracellular space] ⇌ Spermidine [periplasm]
   Genes: WP_027695239.1 or WP_027697146.1 or WP_027697609.1

166. Succinate transport via diffusion (extracellular to periplasm)
   Succinate [extracellular space] ⇌ Succinate [periplasm]
   Genes: WP_027695239.1 or WP_027697146.1 or WP_027697609.1

167. Sucrose transport transport via diffusion (extracellular to periplasm)
   Sucrose [extracellular space] ⇌ Sucrose [periplasm]
   Genes: WP_027695239.1 or WP_027697146.1 or WP_027697609.1

168. Sucrose transport via permease
   Sucrose [periplasm] → Sucrose [cytosol]
   Genes: WP_027696671.1

169. D-tartrate transport via diffusion (extracellular to periplasm)
   D-tartrate [extracellular space] ⇌ D-tartrate [periplasm]
   Genes: WP_027695239.1 or WP_027697146.1 or WP_027697609.1

170. Taurine transport via diffusion (extracellular to periplasm)
   Taurine [extracellular space] ⇌ Taurine [periplasm]
   Genes: WP_027695239.1 or WP_027695798.1 or WP_027697146.1 or WP_027697186.1 or WP_027697609.1

171. Thiocyanate transport via diffusion (extracellular to periplasm)
   Thiocyanate [extracellular space] ⇌ Thiocyanate [periplasm]
   Genes: WP_027695239.1 or WP_027697146.1 or WP_027697609.1

172. Tetrathionate transport via diffusion extracellular to periplasm
   Tetrathionate [extracellular space] ⇌ Tetrathionate [periplasm]
   Genes: WP_027695239.1 or WP_027695595.1 or WP_027697146.1 or WP_027697609.1

173. Thymidine transport via diffusion (extracellular to periplasm)
   Thymidine [extracellular space] ⇌ Thymidine [periplasm]
   Genes: WP_027695239.1 or WP_027697146.1 or WP_027697609.1

174. Thiamine transport via diffusion (extracellular to periplasm)
   Thiamin [extracellular space] ⇌ Thiamin [periplasm]
   Genes: WP_027695239.1 or WP_027697146.1 or WP_027697609.1

175. L-threonine transport via diffusion (extracellular to periplasm)
   L-Threonine [extracellular space] ⇌ L-Threonine [periplasm]
   Genes: WP_027695239.1 or WP_027697146.1 or WP_027697609.1

176. Trimethylamine N-oxide transport via diffusion (extracellular to periplasm)
   Trimethylamine N-oxide [extracellular space] ⇌ Trimethylamine N-oxide [periplasm]
   Genes: WP_027695239.1 or WP_027697146.1 or WP_027697609.1

177. Trimethylamine transport via diffusion (extracellular to periplasm)
   Trimethylamine [extracellular space] ⇌ Trimethylamine [periplasm]
   Genes: WP_027695239.1 or WP_027697146.1 or WP_027697609.1

178. Trehalose transport via diffusion (extracellular to periplasm)
   Trehalose [extracellular space] ⇌ Trehalose [periplasm]
   Genes: WP_027695239.1 or WP_027697146.1 or WP_027697609.1

179. L-tryptophan transport via diffusion (extracellular to periplasm)
   L-Tryptophan [extracellular space] ⇌ L-Tryptophan [periplasm]
   Genes: WP_027695239.1 or WP_027697146.1 or WP_027697609.1

180. Thiosulfate transport via diffusion (extracellular to periplasm)
   Thiosulfate [extracellular space] ⇌ Thiosulfate [periplasm]
   Genes: WP_027695239.1 or WP_027695798.1 or WP_027697146.1 or WP_027697186.1 or WP_027697609.1

181. Tetracycline transport via diffusion (extracellular to periplasm)
   Tetracycline [extracellular space] ⇌ Tetracycline [periplasm]
   Genes: WP_027695239.1 or WP_027697146.1 or WP_027697609.1

182. L-tyrosine transport via diffusion (extracellular to periplasm)
   L-Tyrosine [extracellular space] ⇌ L-Tyrosine [periplasm]
   Genes: WP_027695239.1 or WP_027697146.1 or WP_027697609.1

183. UDP-N-acetyl-D-glucosamine transport via diffusion (extracellular to periplasm)
   UDP-N-acetyl-D-glucosamine [extracellular space] ⇌ UDP-N-acetyl-D-glucosamine [periplasm]
   Genes: WP_027695239.1 or WP_027697146.1 or WP_027697609.1

184. UDP-N-acetyl-D-galactosamine transport via diffusion (extracellular to periplasm)
   UDP-N-acetyl-D-galactosamine [extracellular space] ⇌ UDP-N-acetyl-D-galactosamine [periplasm]
   Genes: WP_027695239.1 or WP_027697146.1 or WP_027697609.1

185. UDPgalactose transport via diffusion (extracellular to periplasm)
   UDPgalactose [extracellular space] ⇌ UDPgalactose [periplasm]
   Genes: WP_027695239.1 or WP_027697146.1 or WP_027697609.1

186. UDP-D-glucuronate transport via diffusion (extracellular to periplasm)
   UDP-D-glucuronate [extracellular space] ⇌ UDP-D-glucuronate [periplasm]
   Genes: WP_027695239.1 or WP_027697146.1 or WP_027697609.1

187. UDPglucose transport via diffusion (extracellular to periplasm)
   UDPglucose [extracellular space] ⇌ UDPglucose [periplasm]
   Genes: WP_027695239.1 or WP_027697146.1 or WP_027697609.1

188. UMP transport via diffusion (extracellular to periplasm)
   UMP [extracellular space] ⇌ UMP [periplasm]
   Genes: WP_027695239.1 or WP_027697146.1 or WP_027697609.1

189. Urea transport via diffusion (extracellular to periplasm)
   Urea [extracellular space] ⇌ Urea [periplasm]
   Genes: WP_027695239.1 or WP_027697146.1 or WP_027697609.1

190. L-valine transport via diffusion (extracellular to periplasm)
   L-Valine [extracellular space] ⇌ L-Valine [periplasm]
   Genes: WP_027695239.1 or WP_027695798.1 or WP_027697146.1 or WP_027697186.1 or WP_027697609.1

191. Xanthine transport via diffusion (extracellular to periplasm)
   Xanthine [extracellular space] ⇌ Xanthine [periplasm]
   Genes: WP_027695239.1 or WP_027697146.1 or WP_027697609.1

192. XMP transport via diffusion (extracellular to periplasm)
   Xanthosine 5'-phosphate [extracellular space] ⇌ Xanthosine 5'-phosphate [periplasm]
   Genes: WP_027695239.1 or WP_027697146.1 or WP_027697609.1

193. Xanthosine transport via diffusion (extracellular to periplasm)
   Xanthosine [extracellular space] ⇌ Xanthosine [periplasm]
   Genes: WP_027695239.1 or WP_027697146.1 or WP_027697609.1

194. D-xylose transport via diffusion (extracellular to periplasm)
   D-Xylose [extracellular space] ⇌ D-Xylose [periplasm]
   Genes: WP_027695239.1 or WP_027697146.1 or WP_027697609.1

195. L-xylulose transport via diffusion (extracellular to periplasm)
   L-Xylulose [extracellular space] ⇌ L-Xylulose [periplasm]
   Genes: WP_027695239.1 or WP_027697146.1 or WP_027697609.1

196. Zinc (Zn+2) transport via diffusion (extracellular to periplasm)
   Zinc [extracellular space] ⇌ Zinc [periplasm]
   Genes: WP_027695239.1 or WP_027695798.1 or WP_027697146.1 or WP_027697186.1 or WP_027697609.1